EMBL GEMs Labilibacter marinus Y11: Anaplerotic Reactions
Organism: Labilibacter marinus Y11
4 reactions and 5 genes.
The model file names no subsystems; reactions are grouped by the subsystem or pathway that their identifiers have in BiGG, VMH, KEGG or MetaCyc, so a group may be only a fragment of its pathway.

1. Malic enzyme (NADP), EC 1.1.1.40
   L-Malate + NADP+ => CO2 + NADPH + Pyruvate  (cytosol)
   Genes: WP_075591398.1

2. Inorganic diphosphatase, EC 3.6.1.1
   H2O + Diphosphate => H+ + 2 Phosphate  (cytosol)
   Genes: WP_066629468.1 or WP_066633710.1 or WP_075590132.1

3. Inorganic triphosphatase, EC 3.6.1.25
   H2O + Inorganic triphosphate => H+ + Phosphate + Diphosphate  (cytosol)
   Genes: WP_066629468.1 or WP_066633710.1

4. Phosphoenolpyruvate carboxylase, EC 4.1.1.31
   CO2 + H2O + Phosphoenolpyruvate => H+ + Oxaloacetate + Phosphate  (cytosol)
   Genes: WP_075591473.1